Organism: Granulibacter bethesdensis CGDNIH1. Proteins placed by automatic annotation (unreviewed entries).

Sub-pathway: UMP from uracil
Step 1 of 1: uracil phosphoribosyltransferase (EC 2.4.2.9). Genes: upp (GbCGDNIH1_2367, Q0BPI8)
  UMP + diphosphate = 5-phospho-alpha-D-ribose 1-diphosphate + uracil [RHEA:13017]

Pathway: UMP biosynthesis via salvage pathway (pyrimidine metabolism) in Granulibacter bethesdensis CGDNIH1.
